Organism: Sporomusa ovata. Proteins placed by automatic annotation (unreviewed entries).

Sub-pathway: lipid IV(A) from (3R)-3-hydroxytetradecanoyl-[acyl-carrier-protein] and UDP-N-acetyl-alpha-D-glucosamine
Step 1 of 6: acyl-[acyl-carrier-protein]--UDP-N-acetylglucosamine O-acyltransferase (EC 2.3.1.129). Genes: lpxA (SpAn4DRAFT_1554, A0A0U1KTK3)
  a (3R)-hydroxyacyl-[ACP] + UDP-N-acetyl-alpha-D-glucosamine = a UDP-3-O-[(3R)-3-hydroxyacyl]-N-acetyl-alpha-D-glucosamine + holo-[ACP] [RHEA:67812]
Step 2 of 6: UDP-3-O-acyl-N-acetylglucosamine deacetylase (EC 3.5.1.108). Genes: lpxC (SpAn4DRAFT_1556, A0A0U1KT67)
  a UDP-3-O-[(3R)-3-hydroxyacyl]-N-acetyl-alpha-D-glucosamine + H2O = a UDP-3-O-[(3R)-3-hydroxyacyl]-alpha-D-glucosamine + acetate [RHEA:67816]
Step 6 of 6: tetraacyldisaccharide 4'-kinase (EC 2.7.1.130). Genes: lpxK (SpAn4DRAFT_1549, A0A0U1KT18)
  a lipid A disaccharide + ATP = a lipid IVA + ADP + H(+) [RHEA:67840]

Pathway: lipid IV(A) biosynthesis (glycolipid biosynthesis) in Sporomusa ovata.
